Carbohydrate-active enzymes of one genome, by CAZy family (locus or protein name [GenBank protein]).
Glycoside Hydrolases (GH) in 12 proteins; GlycosylTransferases (GT) in 40 proteins; Carbohydrate Esterases (CE) in 3 proteins; Carbohydrate-Binding Modules (CBM) in 2 proteins

GH1 (1): PGC08_09450 [WCE41862.1]
GH3 (1): PGC08_14650 [WCE39228.1]
GH15 (2): PGC08_09240 [WCE41828.1]; PGC08_18530 (OtsB) [WCE39970.1]
GH79 (1): PGC08_02790 (fragment) [WCE40640.1]
GH114 (1): PGC08_01985 [WCE40496.1]
GH184 (3): PGC08_19045 [WCE40065.1]; PGC08_18085 [WCE39884.1]; PGC08_19055 [WCE40067.1]
GHnc (2): PGC08_15045 [WCE39303.1]; PGC08_10310 [WCE38429.1]
GT1 (3): PGC08_01960 [WCE40491.1]; PGC08_17325 [WCE39735.1]; PGC08_16870 [WCE39651.1]
GT2 (7): PGC08_03310 [WCE40732.1]; PGC08_06220 [WCE41270.1]; PGC08_17735 [WCE39816.1]; PGC08_15100 [WCE39312.1]; PGC08_15150 [WCE39322.1]; PGC08_10370 [WCE38439.1]; PGC08_17910 [WCE39851.1]
GT4 (14): PGC08_09760 [WCE42001.1]; PGC08_07550 [WCE41516.1]; PGC08_02760 [WCE40635.1]; PGC08_09385 [WCE41854.1]; PGC08_02770 (fragment) [WCE41948.1]; PGC08_15370 [WCE39365.1]; PGC08_16500 [WCE39580.1]; PGC08_12195 [WCE38770.1]; PGC08_17730 [WCE39815.1]; PGC08_16860 [WCE39649.1]; PGC08_14815 [WCE39260.1]; PGC08_14010 [WCE39105.1]; PGC08_15350 [WCE39361.1]; PGC08_16865 [WCE39650.1]
GT8 (1): PGC08_15115 [WCE39315.1]
GT20 (1): PGC08_16350 [WCE39551.1]
GT28 (2): PGC08_11915 [WCE38719.1]; PGC08_09915 [WCE38357.1]
GT39 (1): PGC08_15085 [WCE39310.1]
GT51 (1): PGC08_19275 [WCE40107.1]
GT119 (2): PGC08_00265 [WCE40173.1]; PGC08_11920 (FtsW) [WCE38720.1]
GTnc (5): PGC08_08765 [WCE41742.1]; PGC08_07845 [WCE41571.1]; PGC08_03325 [WCE40735.1]; PGC08_12190 [WCE38769.1]; PGC08_15385 [WCE39368.1]
GTnc+GT2 (1): PGC08_02730 [WCE40629.1]
GTnc+GTnc (1): PGC08_02745 [WCE40632.1]
CE9 (1): PGC08_18225 [WCE39910.1]
CE14 (2): PGC08_08080 (McA) [WCE41613.1]; PGC08_08710 [WCE41731.1]
CBM50 (1): PGC08_07975 [WCE41594.1]
CBM50+CBM50+GH23 (1): PGC08_12005 [WCE38737.1]

The entry described above is Brevibacterium sp. BDJS002.